A KEGG organism pathway
Organism: Nocardioides aromaticivorans (Prokaryotes > Bacteria > Actinomycetota > Nocardioides)
Genes are placed on KEGG's reference pathway by orthology. The organism may not use every step.

[Reaction sequence 1]
Step 1: D-Fructose 6-phosphate => D-Glucosamine 6-phosphate. L-Glutamine + D-Fructose 6-phosphate <=> L-Glutamate + D-Glucosamine 6-phosphate (R00768, EC 2.6.1.16). Catalysed by glutamine---fructose-6-phosphate transaminase (isomerizing): glmS (CFH99_19530), glmS (CFH99_23655).
Step 2: D-Glucosamine 6-phosphate <=> alpha-D-Glucosamine 1-phosphate. alpha-D-Glucosamine 1-phosphate <=> D-Glucosamine 6-phosphate (R02060, EC 5.4.2.10). Catalysed by phosphoglucosamine mutase: CFH99_19565.
Step 3: alpha-D-Glucosamine 1-phosphate => N-Acetyl-alpha-D-glucosamine 1-phosphate. Acetyl-CoA + alpha-D-Glucosamine 1-phosphate <=> CoA + N-Acetyl-alpha-D-glucosamine 1-phosphate (R05332, EC 2.3.1.157). Catalysed by bifunctional UDP-N-acetylglucosamine pyrophosphorylase / glucosamine-1-phosphate N-acetyltransferase: glmU (CFH99_20245).
Step 4: N-Acetyl-alpha-D-glucosamine 1-phosphate => UDP-N-acetyl-alpha-D-glucosamine. UTP + N-Acetyl-alpha-D-glucosamine 1-phosphate <=> Diphosphate + UDP-N-acetyl-alpha-D-glucosamine (R00416, EC 2.7.7.23). Catalysed by bifunctional UDP-N-acetylglucosamine pyrophosphorylase / glucosamine-1-phosphate N-acetyltransferase: glmU.
Step 5: UDP-N-acetyl-alpha-D-glucosamine => UDP-N-acetyl-3-(1-carboxyvinyl)-D-glucosamine. Phosphoenolpyruvate + UDP-N-acetyl-alpha-D-glucosamine <=> UDP-N-acetyl-3-(1-carboxyvinyl)-D-glucosamine + Orthophosphate (R00660, EC 2.5.1.7). Catalysed by UDP-N-acetylglucosamine 1-carboxyvinyltransferase: CFH99_12440.
Step 6: UDP-N-acetyl-3-(1-carboxyvinyl)-D-glucosamine => UDP-N-acetylmuramate. UDP-N-acetylmuramate + NAD+ <=> UDP-N-acetyl-3-(1-carboxyvinyl)-D-glucosamine + NADH + H+ (R03191, EC 1.3.1.98). Catalysed by UDP-N-acetylmuramate dehydrogenase: CFH99_03665. Alternatively: UDP-N-acetylmuramate + NADP+ <=> UDP-N-acetyl-3-(1-carboxyvinyl)-D-glucosamine + NADPH + H+ (R03192, EC 1.3.1.98). Catalysed by UDP-N-acetylmuramate dehydrogenase: CFH99_03665.

[Reaction sequence 2]
Step 1: alpha-D-Glucose => alpha-D-Glucose 6-phosphate. ATP + alpha-D-Glucose <=> ADP + alpha-D-Glucose 6-phosphate (R01786, EC 2.7.1.2). Catalysed by glucokinase: CFH99_06635, CFH99_10465, CFH99_10470.
Step 2: alpha-D-Glucose 6-phosphate <=> D-Glucose 1-phosphate. D-Glucose 1-phosphate <=> alpha-D-Glucose 6-phosphate (R00959, EC 5.4.2.2). Catalysed by phosphoglucomutase: CFH99_04700.
Step 3: D-Glucose 1-phosphate <=> UDP-glucose. UTP + D-Glucose 1-phosphate <=> Diphosphate + UDP-glucose (R00289, EC 2.7.7.9). Catalysed by UTP--glucose-1-phosphate uridylyltransferase: CFH99_04230.

[Reaction sequence 3]
Step 1: D-Fructose 6-phosphate <=> D-Mannose 6-phosphate. D-Mannose 6-phosphate <=> D-Fructose 6-phosphate (R00772, EC 5.3.1.8). Catalysed by mannose-6-phosphate isomerase: manA (CFH99_20540).
Step 2: D-Mannose 6-phosphate <=> D-Mannose 1-phosphate (R01818, EC 5.4.2.8). Catalysed by phosphomannomutase: CFH99_18220, CFH99_18780.
Step 3: D-Mannose 1-phosphate <=> GDP-mannose. GTP + D-Mannose 1-phosphate <=> Diphosphate + GDP-mannose (R00885, EC 2.7.7.13). Catalysed by mannose-1-phosphate guanylyltransferase: CFH99_18265.

[Reaction sequence 4]
Step 1: UDP-glucose <=> UDP-alpha-D-galactose (R00291, EC 5.1.3.2). Catalysed by UDP-glucose 4-epimerase: CFH99_03160, CFH99_19650, galE (CFH99_20520).
Step 2: UDP-alpha-D-galactose <=> UDP-alpha-D-galactofuranose (R00505, EC 5.4.99.9). Catalysed by UDP-galactopyranose mutase: glf (CFH99_18295).

[Reaction sequence 5 (genes listed for only part of it)]
Step 1: UDP-glucose => UDP-glucuronate. UDP-glucose + H2O + 2 NAD+ <=> UDP-glucuronate + 2 NADH + 2 H+ (R00286, EC 1.1.1.22). Catalysed by UDPglucose 6-dehydrogenase: CFH99_20570.
Step 2: UDP-glucuronate => UDP-D-xylose. UDP-glucuronate <=> UDP-D-xylose + CO2 (R01384, EC 4.1.1.35). Catalysed by UDP-glucuronate decarboxylase: CFH99_20745.
Step 3: UDP-D-xylose <=> UDP-L-arabinose. Reaction R01473. No gene is listed for this step.

[Further reactions]
alpha-D-Galactose => alpha-D-Galactose 1-phosphate. ATP + alpha-D-Galactose <=> ADP + alpha-D-Galactose 1-phosphate (R01092, EC 2.7.1.6). Catalysed by galactokinase: CFH99_12805.
D-Glucosamine 6-phosphate => D-Fructose 6-phosphate. D-Glucosamine 6-phosphate + H2O <=> D-Fructose 6-phosphate + Ammonia (R00765, EC 3.5.99.6). Catalysed by glucosamine-6-phosphate deaminase: nagB (CFH99_06645).
UDP-N-acetyl-alpha-D-glucosamine <=> UDP-N-acetyl-D-mannosamine (R00420, EC 5.1.3.14). Catalysed by UDP-N-acetylglucosamine 2-epimerase (non-hydrolysing): CFH99_00925.
N-Acetyl-D-glucosamine 6-phosphate => D-Glucosamine 6-phosphate. N-Acetyl-D-glucosamine 6-phosphate + H2O <=> D-Glucosamine 6-phosphate + Acetate (R02059, EC 3.5.1.25). Catalysed by N-acetylglucosamine-6-phosphate deacetylase: nagA (CFH99_06640).
Chitobiose => N-Acetyl-D-glucosamine. Chitobiose + H2O <=> 2 N-Acetyl-D-glucosamine (R00022, EC 3.2.1.52). Catalysed by beta-N-acetylhexosaminidase: CFH99_06630.
alpha-D-Glucose 6-phosphate <=> beta-D-Fructose 6-phosphate (R02740, EC 5.3.1.9). Catalysed by glucose-6-phosphate isomerase: CFH99_13120.
alpha-D-Glucose 6-phosphate <=> D-Fructose 6-phosphate (R13199, EC 5.3.1.9). Catalysed by glucose-6-phosphate isomerase: CFH99_13120.
D-Glucose 1-phosphate <=> ADP-glucose. ATP + D-Glucose 1-phosphate <=> Diphosphate + ADP-glucose (R00948, EC 2.7.7.27). Catalysed by glucose-1-phosphate adenylyltransferase: glgC (CFH99_04710).
D-Glucose 1-phosphate => dTDP-glucose. dTTP + D-Glucose 1-phosphate <=> Diphosphate + dTDP-glucose (R02328, EC 2.7.7.24). Catalysed by glucose-1-phosphate thymidylyltransferase: rfbA (CFH99_20525).
UDP-L-arabinose <=> UDP-L-arabinofuranose (R09009, EC 5.4.99.9). Catalysed by UDP-galactopyranose mutase: glf.
Arabinan => L-Arabinose. Arabinan + H2O <=> Arabinan + L-Arabinose (R01762, EC 3.2.1.55). Catalysed by arabinoxylan arabinofuranohydrolase: CFH99_08945.
GDP-mannose <=> GDP-L-galactose (R00889, EC 5.1.3.18). Catalysed by GDP-D-mannose 3', 5'-epimerase: CFH99_20725.
GDP-mannose <=> GDP-L-gulose (R07672, EC 5.1.3.18). Catalysed by GDP-D-mannose 3', 5'-epimerase: CFH99_20725.
D-Fructose => D-Fructose 6-phosphate. ATP + D-Fructose <=> ADP + D-Fructose 6-phosphate (R00760, EC 2.7.1.4). Catalysed by fructokinase: CFH99_21990.

The pathway described above: Amino sugar and nucleotide sugar metabolism - Nocardioides aromaticivorans
KEGG pathway naro00520
Class: Metabolism > Glycan biosynthesis and metabolism

[Modules complete in this genome]
UDP-Glc biosynthesis, Glc => UDP-Glc (M00549)
UDP-GlcNAc biosynthesis, prokaryotes, Fru-6P => UDP-GlcNAc (M00909)
UDP-MurNAc biosynthesis, Fru-6P => UDP-MurNAc (M00995)
UDP-Galf biosynthesis, UDP-Glc => UDP-Galf (M01004)
GDP-Man biosynthesis, Fru-6P => GDP-Man (M01000)
